Nitrate reduction (denitrification) in Rhizobium gallicum bv. gallicum R602sp

Class: Nitrogen metabolism. Proteins placed by automatic annotation (unreviewed entries).

Sub-pathway: dinitrogen from nitrate
Step 2 of 4: nitrite reductase (NO-forming) (EC 1.7.2.1). Genes: nirK (RGR602_PC02109, A0A0B4XH97)
  nitric oxide + Fe(III)-[cytochrome c] + H2O = Fe(II)-[cytochrome c] + nitrite + 2 H(+) [RHEA:15233]
Step 4 of 4: nitrous-oxide reductase (EC 1.7.2.4). Genes: nosZ (RGR602_PC02131, A0A0B4XI93)
  N2 + 2 Fe(III)-[cytochrome c] + H2O = nitrous oxide + 2 Fe(II)-[cytochrome c] + 2 H(+) [RHEA:43108]
